Lipid metabolism > fatty acid metabolism > fatty acid transport > fatty acid transporter (ABCA)
Chenopodium quinoa, MapMan bin assignment (MapMan store resource 546)

Identifier: 5.1.8.3
Parent bin: Lipid metabolism > fatty acid metabolism > fatty acid transport

Genes assigned to this bin (6):
- aur62039635-ra
- aur62024982-ra
- aur62021720-ra
- aur62008379-ra
- aur62008377-ra
- aur62021722-ra
